MapMan bin: Protein biosynthesis > organelle machinery > plastidial ribosome > large ribosomal subunit proteome > component psRPL28
Species: Saccharum spontaneum
Database: MapMan bin assignment (PLAZA 5.0)
Identifier: 17.7.2.1.24
Parent bin: Protein biosynthesis > organelle machinery > plastidial ribosome > large ribosomal subunit proteome

Genes assigned to this bin (6):
Sspon.01G0018480-3C Sspon.01G0018480-1T Sspon.01G0018480-1A Sspon.01G0018480-4D Sspon.01G0018480-2B Sspon.01G0018480-1P
